Selenocysteinyl-tRNA(Sec) biosynthesis in Antrihabitans stalactiti

Class: Aminoacyl-tRNA biosynthesis. Proteins placed by automatic annotation (unreviewed entries).

Sub-pathway: L-seryl-tRNA(Sec) from L-serine and tRNA(Sec)
Step 1 of 1: serine--tRNA ligase (EC 6.1.1.11). Genes: serS (FGL95_09120, A0A848K9W4)
  tRNA(Ser) + L-serine + ATP = L-seryl-tRNA(Ser) + AMP + diphosphate + H(+) [RHEA:12292]
  tRNA(Sec) + L-serine + ATP = L-seryl-tRNA(Sec) + AMP + diphosphate + H(+) [RHEA:42580]
